Organism: Antarcticibacterium arcticum. Proteins placed by automatic annotation (unreviewed entries).

Member: glucose-6-phosphate isomerase (EC 5.3.1.9). Genes: pgi (FK178_12960, A0A5B8YKQ6)
  alpha-D-glucose 6-phosphate = beta-D-fructose 6-phosphate [RHEA:11816]
Member: triose-phosphate isomerase (EC 5.3.1.1). Genes: tpiA (FK178_09065, A0A5B8YMK5)
  D-glyceraldehyde 3-phosphate = dihydroxyacetone phosphate [RHEA:18585]
Member: phosphoenolpyruvate carboxykinase (ATP) (EC 4.1.1.49). Genes: pckA (FK178_13920, A0A5B8YLY9)
  oxaloacetate + ATP = phosphoenolpyruvate + ADP + CO2 [RHEA:18617]

Pathway: gluconeogenesis (carbohydrate biosynthesis) in Antarcticibacterium arcticum.
